Valine, leucine, and isoleucine metabolism in Singulisphaera acidiphila DSM 18658
Subsystem of EMBL GEMs Singulisphaera acidiphila DSM 18658, a genome-scale metabolic model of Singulisphaera acidiphila DSM 18658. It holds 18 reactions and 22 genes.
The model file names no subsystems; reactions are grouped by the subsystem or pathway that their identifiers have in BiGG, VMH, KEGG or MetaCyc, so a group may be only a fragment of its pathway.

1. 3-hydroxyisobutyryl-CoA hydrolase, EC 3.1.2.4
   H2O + (S)-3-Hydroxyisobutyryl-CoA -> CoA + H+ + 3-Hydroxy-2-methylpropanoate  (cytosol)

2. 3-hydroxyisobutyrate dehydrogenase, EC 1.1.1.35
   NAD+ + 3-Hydroxy-2-methylpropanoate -> H+ + NADH + (S)-Methylmalonate semialdehyde  (cytosol)

3. Acetolactate synthase, EC 2.2.1.6
   H+ + 2 Pyruvate -> (S)-2-Acetolactate + CO2  (cytosol)
   Genes: WP_015247291.1 or (WP_015244927.1 and WP_015247291.1) or (WP_015247291.1 and WP_015248243.1) or (WP_015248243.1 and WP_015249559.1)

4. Ketol-acid reductoisomerase (2,3-dihydroxy-3-methylbutanoate), EC 1.1.1.86
   (R)-2,3-Dihydroxy-3-methylbutanoate + NADP+ <-> (S)-2-Acetolactate + H+ + NADPH  (cytosol)
   Genes: WP_015248242.1

5. Acyl CoA dehydrogenase  isobutyryl CoA, EC 1.3.99.2
   O2 + 2 Isobutyryl-CoA -> 2 H2O + 2 2-Methylprop-2-enoyl-CoA  (cytosol)
   Genes: WP_015245135.1 or WP_015248665.1

6. Dihydroxy-acid dehydratase (2,3-dihydroxy-3-methylbutanoate), EC 4.2.1.9
   (R)-2,3-Dihydroxy-3-methylbutanoate -> 3-Methyl-2-oxobutanoate + H2O  (cytosol)
   Genes: WP_015246352.1 or WP_015249373.1 or WP_015249478.1

7. 2-isopropylmalate synthase, EC 2.3.3.13
   3-Methyl-2-oxobutanoate + Acetyl-CoA + H2O -> 3-Carboxy-3-hydroxy-4-methylpentanoate + CoA + H+  (cytosol)
   Genes: WP_015249255.1 or WP_020466636.1

8. 2-isopropylmalate hydratase, EC 4.2.1.33
   2-Isopropylmaleate + H2O <-> 3-Carboxy-3-hydroxy-4-methylpentanoate  (cytosol)
   Genes: WP_044147202.1 or (WP_015247109.1 and WP_044147202.1)

9. Valine transaminase, EC 2.6.1.6
   2-Oxoglutarate + L-Valine <-> 3-Methyl-2-oxobutanoate + L-Glutamate  (cytosol)
   Genes: WP_015248280.1 or WP_015248498.1

10. Isoleucine transaminase, EC 2.6.1.42
   2-Oxoglutarate + L-Isoleucine <-> (S)-3-Methyl-2-oxopentanoate + L-Glutamate  (cytosol)
   Genes: WP_015248280.1

11. Leucine transaminase, EC 2.6.1.67
   2-Oxoglutarate + L-Leucine <-> 4-Methyl-2-oxopentanoate + L-Glutamate  (cytosol)
   Genes: WP_015248280.1 or WP_015248498.1

12. 3-isopropylmalate dehydrogenase, EC 1.1.1.85
   3-Carboxy-2-hydroxy-4-methylpentanoate + NAD+ -> 3-Carboxy-4-methyl-2-oxopentanoate + H+ + NADH  (cytosol)
   Genes: WP_015244957.1 or WP_015249838.1

13. 2-Oxo-4-methyl-3-carboxypentanoate decarboxylation, EC 1.1.1.85
   3-Carboxy-4-methyl-2-oxopentanoate + H+ -> 4-Methyl-2-oxopentanoate + CO2  (cytosol)
   Genes: WP_015249838.1 (can also be spontaneous)

14. 3-isopropylmalate dehydratase, EC 4.2.1.33
   3-Carboxy-2-hydroxy-4-methylpentanoate <-> 2-Isopropylmaleate + H2O  (cytosol)
   Genes: WP_044147202.1 or (WP_015247109.1 and WP_044147202.1)

15. L-threonine deaminase, EC 4.3.1.19
   L-Threonine -> 2-Oxobutanoate + Ammonium  (cytosol)
   Genes: WP_015244560.1 or WP_015244588.1 or WP_015247661.1 or WP_015250639.1

16. 2-aceto-2-hydroxybutanoate synthase, EC 2.2.1.6
   2-Oxobutanoate + H+ + Pyruvate -> (S)-2-Aceto-2-hydroxybutanoate + CO2  (cytosol)
   Genes: (WP_015244927.1 and WP_015247291.1) or (WP_015247291.1 and WP_015248243.1) or (WP_015248243.1 and WP_015249559.1)

17. Ketol-acid reductoisomerase (2-Acetolactate), EC 1.1.1.86
   (S)-2-Aceto-2-hydroxybutanoate + H+ + NADPH <-> (R)-2,3-Dihydroxy-3-methylpentanoate + NADP+  (cytosol)
   Genes: WP_015248242.1

18. Dihydroxy-acid dehydratase (2,3-dihydroxy-3-methylpentanoate), EC 4.2.1.9
   (R)-2,3-Dihydroxy-3-methylpentanoate -> (S)-3-Methyl-2-oxopentanoate + H2O  (cytosol)
   Genes: WP_015246352.1 or WP_015249373.1 or WP_015249478.1

Genes: WP_015244927.1, WP_015247291.1, WP_015248243.1, WP_015249559.1, WP_015245135.1, WP_015248665.1, WP_015246352.1, WP_015249373.1, WP_015249478.1, WP_015248280.1, WP_015244957.1, WP_015249838.1, WP_044147202.1, WP_015247109.1, WP_015249255.1, WP_020466636.1, WP_015248242.1, WP_015248498.1, WP_015244560.1, WP_015244588.1, WP_015247661.1, WP_015250639.1